Sulfate assimilation in Trichoderma harzianum CBS 226.95

Class: Sulfur metabolism. Proteins placed by automatic annotation (unreviewed entries).

Member: sulfate adenylyltransferase (EC 2.7.7.4); adenylyl-sulfate kinase (EC 2.7.1.25). Genes: MET3 (M431DRAFT_502682, A0A2T4AU28)
  sulfate + ATP + H(+) = adenosine 5'-phosphosulfate + diphosphate [RHEA:18133]
  adenosine 5'-phosphosulfate + ATP = 3'-phosphoadenylyl sulfate + ADP + H(+) [RHEA:24152]
